Murein Biosynthesis in Citreimonas salinaria DSM 26880
Subsystem of EMBL GEMs Citreimonas salinaria DSM 26880, a genome-scale metabolic model of Citreimonas salinaria DSM 26880. It holds 11 reactions and 7 genes.
The model file names no subsystems; reactions are grouped by the subsystem or pathway that their identifiers have in BiGG, VMH, KEGG or MetaCyc, so a group may be only a fragment of its pathway.

1. Murein D,D-carboxypeptidase (murein5p3p) (periplasm), EC 3.4.16.4
   H2O + Two linked disacharide pentapeptide and tripeptide murein units (uncrosslinked, middle of chain) -> D-Alanine + Two linked disacharide tetrapeptide and tripeptide murein units (uncrosslinked, middle of chain)  (periplasm)
   Genes: WP_089881923.1 or WP_089882454.1 or WP_089884971.1

2. Murein polymerizing transglycosylase
   2 Undecaprenyl-diphospho-N-acetylmuramoyl-(N-acetylglucosamine)-L-ala-D-glu-meso-2,6-diaminopimeloyl-D-ala-D-ala [cytosol] -> 2 H+ [cytosol] + 2 Undecaprenyl diphosphate [cytosol] + Two linked disacharide pentapeptide murein units (uncrosslinked, middle of chain) [periplasm]
   Genes: WP_089878891.1 or WP_089879468.1

3. Murein crosslinking transpeptidase 1A:(A2pm->D-ala) (periplasm)
   Two linked disacharide pentapeptide murein units (uncrosslinked, middle of chain) -> D-Alanine + Two disacharide linked murein units, pentapeptide crosslinked tetrapeptide (A2pm->D-ala) (middle of chain)  (periplasm)
   Genes: WP_089883089.1

4. Murein D,D-carboxypeptidase (murein5px4p) (periplasm), EC 3.4.16.4
   H2O + Two disacharide linked murein units, pentapeptide crosslinked tetrapeptide (A2pm->D-ala) (middle of chain) -> D-Alanine + Two disacharide linked murein units, tetrapeptide corsslinked tetrapeptide (A2pm->D-ala) (middle of chain)  (periplasm)
   Genes: WP_089881923.1 or WP_089882454.1 or WP_089884971.1

5. Murein crosslinking transpeptidase 1B:(A2pm->A2pm) (periplasm)
   Two linked disacharide pentapeptide murein units (uncrosslinked, middle of chain) -> D-Alanyl-D-alanine + Two disacharide linked murein units, pentapeptide corsslinked tripeptide (A2pm->A2pm) (middle of chain)  (periplasm)
   Genes: WP_089883089.1

6. Murein L,D-carboxypeptidase (murein5px3p) (periplasm), EC 3.4.17.13
   H2O + Two disacharide linked murein units, pentapeptide corsslinked tripeptide (A2pm->A2pm) (middle of chain) -> D-Alanyl-D-alanine + Two disacharide linked murein units, tripeptide crosslinked tripeptide (A2pm->A2pm) (middle of chain)  (periplasm)

7. Murein D,D-carboxypeptidase (murein5p5p) (periplasm), EC 3.4.16.4
   H2O + Two linked disacharide pentapeptide murein units (uncrosslinked, middle of chain) -> D-Alanine + Two linked disacharide pentapeptide and tetrapeptide murein units (uncrosslinked, middle of chain)  (periplasm)
   Genes: WP_089881923.1 or WP_089882454.1 or WP_089884971.1

8. Murein D,D-carboxypeptidase (murein5p4p) (periplasm), EC 3.4.16.4
   H2O + Two linked disacharide pentapeptide and tetrapeptide murein units (uncrosslinked, middle of chain) -> D-Alanine + Two linked disacharide tetrapeptide murein units (uncrosslinked, middle of chain)  (periplasm)
   Genes: WP_089881923.1 or WP_089882454.1 or WP_089884971.1

9. Murein polymerizing transglycosylase 2 (three linked units)
   Undecaprenyl-diphospho-N-acetylmuramoyl-(N-acetylglucosamine)-L-ala-D-glu-meso-2,6-diaminopimeloyl-D-ala-D-ala [cytosol] + Two linked disacharide pentapeptide murein units (uncrosslinked, middle of chain) [periplasm] -> H+ [cytosol] + Undecaprenyl diphosphate [cytosol] + Three linked disacharide pentapeptide murein units (uncrosslinked, middle of chain) [periplasm]
   Genes: WP_089881307.1

10. Murein crosslinking transpeptidase 1A:(A2pm->D-ala) (periplasm)
   Three linked disacharide pentapeptide murein units (uncrosslinked, middle of chain) -> 2 D-Alanine + Three disacharide linked murein units (pentapeptide crosslinked tetrapeptide (A2pm->D-ala) tetrapeptide corsslinked tetrapeptide (A2pm->D-ala)) (middle of chain)  (periplasm)
   Genes: WP_089883089.1

11. Murein D,D-carboxypeptidase (murein5px4px4p) (periplasm), EC 3.4.16.4
   H2O + Three disacharide linked murein units (pentapeptide crosslinked tetrapeptide (A2pm->D-ala) tetrapeptide corsslinked tetrapeptide (A2pm->D-ala)) (middle of chain) -> D-Alanine + Three disacharide linked murein units (tetrapeptide crosslinked tetrapeptide (A2pm->D-ala) & tetrapeptide corsslinked tetrapeptide (A2pm->D-ala)) (middle of chain)  (periplasm)
   Genes: WP_089881923.1 or WP_089882454.1 or WP_089884971.1

Genes: WP_089883089.1, WP_089881923.1, WP_089882454.1, WP_089884971.1, WP_089878891.1, WP_089879468.1, WP_089881307.1